Urea cycle in Salinicoccus kekensis

Class: Nitrogen metabolism. Proteins placed by automatic annotation (unreviewed entries).

Sub-pathway: L-ornithine and urea from L-arginine
Step 1 of 1: arginase (EC 3.5.3.1). Genes: SAMN05878391_2431 (A0A285URP6)
  L-arginine + H2O = urea + L-ornithine [RHEA:20569]
